UMP biosynthesis via de novo pathway in Agromyces mariniharenae

Class: Pyrimidine metabolism. Proteins placed by automatic annotation (unreviewed entries).

Sub-pathway: (S)-dihydroorotate from bicarbonate
Step 1 of 3: carbamoyl-phosphate synthase (glutamine-hydrolyzing) (EC 6.3.5.5); glutaminase (EC 3.5.1.2). Genes: carA (FYC51_16680, A0A5S4VB25)
  hydrogencarbonate + L-glutamine + 2 ATP + H2O = carbamoyl phosphate + L-glutamate + 2 ADP + phosphate + 2 H(+) [RHEA:18633]
  L-glutamine + H2O = L-glutamate + NH4(+) [RHEA:15889]
Step 1 of 3: carbamoyl-phosphate synthase (glutamine-hydrolyzing) (EC 6.3.5.5); carbamoyl-phosphate synthase (ammonia) (EC 6.3.4.16). Genes: carB (FYC51_16685, A0A5S4UXB9)
  hydrogencarbonate + L-glutamine + 2 ATP + H2O = carbamoyl phosphate + L-glutamate + 2 ADP + phosphate + 2 H(+) [RHEA:18633]
  hydrogencarbonate + NH4(+) + 2 ATP = carbamoyl phosphate + 2 ADP + phosphate + 2 H(+) [RHEA:18029]
Step 2 of 3: aspartate carbamoyltransferase (EC 2.1.3.2). Genes: pyrB (FYC51_16665, A0A5S4UW34)
  carbamoyl phosphate + L-aspartate = N-carbamoyl-L-aspartate + phosphate + H(+) [RHEA:20013]
Step 3 of 3: dihydroorotase (EC 3.5.2.3). Genes: pyrC (FYC51_16670, A0A5S4UV34)
  (S)-dihydroorotate + H2O = N-carbamoyl-L-aspartate + H(+) [RHEA:24296]

Sub-pathway: orotate from (S)-dihydroorotate (quinone route)
Step 1 of 1: dihydroorotate dehydrogenase (quinone) (EC 1.3.5.2). Genes: pyrD (FYC51_18240, A0A5S4UWY5)
  (S)-dihydroorotate + a quinone = orotate + a quinol [RHEA:30187]

Sub-pathway: UMP from orotate
Step 1 of 2: orotate phosphoribosyltransferase (EC 2.4.2.10). Genes: pyrE (FYC51_09200, A0A5S4V6X1)
  orotidine 5'-phosphate + diphosphate = orotate + 5-phospho-alpha-D-ribose 1-diphosphate [RHEA:10380]
Step 2 of 2: orotidine-5'-phosphate decarboxylase (EC 4.1.1.23). Genes: pyrF (FYC51_16690, A0A5S4UXG4)
  orotidine 5'-phosphate + H(+) = UMP + CO2 [RHEA:11596]
